Organism: Glycine max

Inferred computationally, by protein orthology, from the curated rice pathway; names of forms and residue numbers follow that pathway's proteins.

Steps:

Step 1. coumarinic acid-beta-D-glucoside+H2O->coumarinate+beta-D-glucose
Reaction: coumarinic acid-beta-D-glucoside + H2O => coumarinate + beta-D-glucose
Location: cytosol
Enzyme or catalyst: Homologues of Os3bglu7 - beta-glucosidase (LOC_OS03G49600.1), beta-glucosidase activity (EC 3.2.1.21)
Where:
  coumarinic acid-beta-D-glucoside = 2-(beta-D-glucosyloxy)-cis-cinnamic acid
  coumarinate = 2-(beta-D-glucosyloxy)-cis-cinnamate
  beta-D-glucose = D-glucopyranose
  Homologues of Os3bglu7 - beta-glucosidase (LOC_OS03G49600.1) = any of LOC100814740, LOC100813194

Members (2): LOC100813194, LOC100814740

Name of the pathway: Coumarin biosynthesis (via 2-coumarate)
Plant Reactome R-GMA-1119284; GO: coumarin biosynthetic process (GO:0009805)

Parent pathway: Secondary metabolism